Biosynthesis of unsaturated fatty acids - Actinomadura sp. WMMB 499
KEGG pathway actw01040
Organism: Actinomadura sp. WMMB 499 (Prokaryotes > Bacteria > Actinomycetota > Actinomadura)
Genes are placed on KEGG's reference pathway by orthology. The organism may not use every step.
Class: Metabolism > Lipid metabolism

Reactions:
(6Z,9Z,12Z,15Z,18Z,21Z)-Tetracosahexaenoyl-CoA => (2E,6Z,9Z,12Z,15Z,18Z,21Z)-Tetracosaheptaenoyl-CoA. (6Z,9Z,12Z,15Z,18Z,21Z)-Tetracosahexaenoyl-CoA + Oxygen <=> (2E,6Z,9Z,12Z,15Z,18Z,21Z)-Tetracosaheptaenoyl-CoA + Hydrogen peroxide (R07934, EC 1.3.3.6). Catalysed by acyl-CoA oxidase: F7P10_00150.
(6Z,9Z,12Z,15Z,18Z)-Tetracosapentaenoyl-CoA => (2E,6Z,9Z,12Z,15Z,18Z)-Tetracosahexaenoyl-CoA. (6Z,9Z,12Z,15Z,18Z)-Tetracosapentaenoyl-CoA + Oxygen <=> (2E,6Z,9Z,12Z,15Z,18Z)-Tetracosahexaenoyl-CoA + Hydrogen peroxide (R07950, EC 1.3.3.6). Catalysed by acyl-CoA oxidase: F7P10_00150.
Palmitoyl-CoA => Hexadecanoic acid. Palmitoyl-CoA + H2O <=> CoA + Hexadecanoic acid (R01274, EC 3.1.2.20). Catalysed by acyl-CoA thioesterase II: F7P10_41350.
Octadecanoyl-[acyl-carrier protein] => Oleoyl-[acyl-carrier protein]. Octadecanoyl-[acyl-carrier protein] + 2 Reduced ferredoxin + Oxygen + 2 H+ <=> Oleoyl-[acyl-carrier protein] + 2 Oxidized ferredoxin + 2 H2O (R03370, EC 1.14.19.2). Catalysed by acyl-[acyl-carrier protein] desaturase: F7P10_33020.
Stearoyl-CoA => Oleoyl-CoA. Stearoyl-CoA + 2 Ferrocytochrome b5 + Oxygen + 2 H+ <=> Oleoyl-CoA + 2 Ferricytochrome b5 + 2 H2O (R02222, EC 1.14.19.1). Catalysed by stearoyl-CoA desaturase (Delta-9 desaturase): F7P10_04375, F7P10_08400, F7P10_29850, F7P10_31195, F7P10_31200.
Palmitoyl-CoA => Palmitoleoyl-CoA. Palmitoyl-CoA + 2 Ferrocytochrome b5 + Oxygen + 2 H+ <=> Palmitoleoyl-CoA + 2 Ferricytochrome b5 + 2 H2O (R12173, EC 1.14.19.1). Catalysed by stearoyl-CoA desaturase (Delta-9 desaturase): F7P10_04375, F7P10_08400, F7P10_29850, F7P10_31195, F7P10_31200.
